# Carbon fixation pathways in prokaryotes - Pseudomonadaceae bacterium T75
KEGG pathway pbau00720
Organism: Pseudomonadaceae bacterium T75 (Prokaryotes > Bacteria > other Gammaproteobacteria > unclassified Pseudomonadaceae)
Genes are placed on KEGG's reference pathway by orthology. The organism may not use every step.
Class: Metabolism > Energy metabolism

Phosphate acetyltransferase-acetate kinase pathway, acetyl-CoA => acetate (module M00579, complete in this genome):
Step 1: Acetyl-CoA <=> Acetyl phosphate. Acetyl-CoA + Orthophosphate <=> CoA + Acetyl phosphate (R00230, EC 2.3.1.8). Catalysed by phosphate acetyltransferase: pta (OS670_17580).
Step 2: Acetyl phosphate <=> Acetate. ATP + Acetate <=> ADP + Acetyl phosphate (R00315, EC 2.7.2.1). Catalysed by acetate kinase: OS670_17585.

Reductive citrate cycle (Arnon-Buchanan cycle) (module M00173, partly present):
Step 1: Acetyl-CoA => Pyruvate. Reaction R01196 or R10866. No gene is listed for this step.
Step 2: Pyruvate => Phosphoenolpyruvate. ATP + Pyruvate + H2O <=> AMP + Phosphoenolpyruvate + Orthophosphate (R00199, EC 2.7.9.2). Catalysed by pyruvate, water dikinase: ppsA (OS670_03665).
Step 3: Phosphoenolpyruvate => Oxaloacetate. Orthophosphate + Oxaloacetate <=> H2O + Phosphoenolpyruvate + CO2 (R00345, EC 4.1.1.31). Catalysed by phosphoenolpyruvate carboxylase: ppc (OS670_19835).
  Alternative to steps 2-3: Pyruvate => Oxaloacetate. ATP + Pyruvate + HCO3- <=> ADP + Orthophosphate + Oxaloacetate (R00344, EC 6.4.1.1). Catalysed by pyruvate carboxylase subunit A: OS670_11330; pyruvate carboxylase subunit B: oadA (OS670_11325).
Step 4: Oxaloacetate => (S)-Malate. Reaction R00342. No gene is listed for this step.
Step 5: (S)-Malate <=> Fumarate. (S)-Malate <=> Fumarate + H2O (R01082, EC 4.2.1.2). Catalysed by fumarate hydratase, class I: OS670_08020; fumarate hydratase, class II: OS670_05830.
Step 6: Fumarate <=> Succinate. Quinone + Succinate <=> Hydroquinone + Fumarate (R02164, EC 1.3.5.1). Catalysed by succinate dehydrogenase flavoprotein subunit: sdhA (OS670_05200); succinate dehydrogenase iron-sulfur subunit: OS670_05195, OS670_13800; succinate dehydrogenase cytochrome b subunit: sdhC (OS670_05210); succinate dehydrogenase membrane anchor subunit: sdhD (OS670_05205).
Step 7: Succinate => Succinyl-CoA. ATP + Succinate + CoA <=> ADP + Orthophosphate + Succinyl-CoA (R00405, EC 6.2.1.5). Catalysed by succinyl-CoA synthetase alpha subunit: sucD (OS670_05170); succinyl-CoA synthetase beta subunit: sucC (OS670_05175).
Step 8: Succinyl-CoA => 2-Oxoglutarate. Reaction R01197. No gene is listed for this step.
Step 9: 2-Oxoglutarate => Isocitrate. Isocitrate + NADP+ <=> 2-Oxoglutarate + CO2 + NADPH + H+ (R00267, EC 1.1.1.42). Catalysed by isocitrate dehydrogenase: icd (OS670_04660), OS670_04665.
Step 10: Isocitrate => cis-Aconitate. Isocitrate <=> cis-Aconitate + H2O (R01900, EC 4.2.1.3). Catalysed by aconitate hydratase 2 / 2-methylisocitrate dehydratase: acnB (OS670_03630); aconitate hydratase A / 2-methylisocitrate dehydratase: acnA (OS670_04745).
Step 11: cis-Aconitate => Citrate. Citrate <=> cis-Aconitate + H2O (R01325, EC 4.2.1.3). Catalysed by aconitate hydratase 2 / 2-methylisocitrate dehydratase: acnB; aconitate hydratase A / 2-methylisocitrate dehydratase: acnA.
Step 12: Citrate => (3S)-Citryl-CoA. Reaction R01322. No gene is listed for this step.
Step 13: (3S)-Citryl-CoA => Oxaloacetate + Acetyl-CoA. Reaction R00354. No gene is listed for this step.

Further reactions:
  Acetyl-CoA => Malonyl-CoA. ATP + Acetyl-CoA + HCO3- <=> ADP + Orthophosphate + Malonyl-CoA (R00742, EC 6.4.1.2). Catalysed by acetyl-CoA carboxylase, biotin carboxylase subunit: accC (OS670_08160); acetyl-CoA carboxylase carboxyl transferase subunit alpha: OS670_18620; acetyl-CoA carboxylase carboxyl transferase subunit beta: accD (OS670_05365); acetyl-CoA carboxylase biotin carboxyl carrier protein: accB (OS670_08155).
  Acetoacetyl-CoA => Acetyl-CoA. 2 Acetyl-CoA <=> CoA + Acetoacetyl-CoA (R00238, EC 2.3.1.9). Catalysed by acetyl-CoA C-acetyltransferase: OS670_03060, OS670_12880.
  10-Formyltetrahydrofolate => 5,10-Methenyltetrahydrofolate. 5,10-Methenyltetrahydrofolate + H2O <=> 10-Formyltetrahydrofolate + H+ (R01655, EC 3.5.4.9). Catalysed by methylenetetrahydrofolate dehydrogenase (NADP+) / methenyltetrahydrofolate cyclohydrolase: folD (OS670_03555).
  5,10-Methenyltetrahydrofolate => 5,10-Methylenetetrahydrofolate. 5,10-Methylenetetrahydrofolate + NADP+ <=> 5,10-Methenyltetrahydrofolate + NADPH (R01220, EC 1.5.1.5). Catalysed by methylenetetrahydrofolate dehydrogenase (NADP+) / methenyltetrahydrofolate cyclohydrolase: folD.
  5,10-Methylenetetrahydrofolate => 5-Methyltetrahydrofolate. 5-Methyltetrahydrofolate + NAD+ <=> 5,10-Methylenetetrahydrofolate + NADH + H+ (R07168, EC 1.5.1.54). Catalysed by methylenetetrahydrofolate reductase (NADH): metF (OS670_10870).
  Acetate => Acetyl-CoA. ATP + Acetate + CoA <=> AMP + Diphosphate + Acetyl-CoA (R00235, EC 6.2.1.1). Catalysed by acetyl-CoA synthetase: acs (OS670_05700).

Modules complete in this genome:
  Phosphate acetyltransferase-acetate kinase pathway, acetyl-CoA => acetate (M00579)
